Arginine and proline metabolism - Adhaeribacter swui
KEGG pathway aswu00330
Organism: Adhaeribacter swui (Prokaryotes > Bacteria > Bacteroidota > Adhaeribacter)
The steps and any description are KEGG's general ones. This genome's genes are matched to them by orthology.
Class: Metabolism > Amino acid metabolism

## Proline metabolism (module M00972, complete in this genome)
(1) L-Ornithine <=> L-Glutamate 5-semialdehyde. L-Ornithine + 2-Oxoglutarate <=> L-Glutamate 5-semialdehyde + L-Glutamate (R00667, EC 2.6.1.13). Catalysed by ornithine--oxo-acid transaminase: rocD (HUW51_04720).
(2) L-Glutamate 5-semialdehyde <=> (S)-1-Pyrroline-5-carboxylate. L-Glutamate 5-semialdehyde <=> (S)-1-Pyrroline-5-carboxylate + H2O (R03314). Non-enzymatic.
(3) (S)-1-Pyrroline-5-carboxylate <=> L-Proline. L-Proline + NAD+ <=> (S)-1-Pyrroline-5-carboxylate + NADH + H+ (R01248, EC 1.5.1.2). Catalysed by pyrroline-5-carboxylate reductase: proC (HUW51_20345). Alternatively: L-Proline + NADP+ <=> (S)-1-Pyrroline-5-carboxylate + NADPH + H+ (R01251, EC 1.5.1.2). Catalysed by pyrroline-5-carboxylate reductase: proC.
(4) L-Proline => (S)-1-Pyrroline-5-carboxylate. L-Proline + Quinone <=> (S)-1-Pyrroline-5-carboxylate + Hydroquinone (R01253, EC 1.5.5.2). Catalysed by proline dehydrogenase: HUW51_15575.

## Proline biosynthesis, glutamate => proline (module M00015, complete in this genome)
(1) L-Glutamate => L-Glutamyl 5-phosphate. ATP + L-Glutamate <=> ADP + L-Glutamyl 5-phosphate (R00239, EC 2.7.2.11). Catalysed by glutamate 5-kinase: proB (HUW51_24335).
(2) L-Glutamyl 5-phosphate => L-Glutamate 5-semialdehyde. L-Glutamate 5-semialdehyde + Orthophosphate + NADP+ <=> L-Glutamyl 5-phosphate + NADPH + H+ (R03313, EC 1.2.1.41). Catalysed by glutamate-5-semialdehyde dehydrogenase: HUW51_24340.
(3) L-Glutamate 5-semialdehyde <=> (S)-1-Pyrroline-5-carboxylate. L-Glutamate 5-semialdehyde <=> (S)-1-Pyrroline-5-carboxylate + H2O (R03314). Non-enzymatic.
(4) (S)-1-Pyrroline-5-carboxylate <=> L-Proline. Reaction R01251 (proC), as in step 3 of module M00972.

## Polyamine biosynthesis, arginine => agmatine => putrescine => spermidine (module M00133, partly present)
(1) L-Arginine => Agmatine. L-Arginine <=> Agmatine + CO2 (R00566, EC 4.1.1.19). Catalysed by arginine decarboxylase: HUW51_18515.
(2) Agmatine => Putrescine. Agmatine + H2O <=> Putrescine + Urea (R01157, EC 3.5.3.11). Catalysed by agmatinase: HUW51_18270.
(3) New starting compound: S-Adenosyl-L-methionine => S-Adenosylmethioninamine. Reaction R00178. No gene is listed for this step.
(4) S-Adenosylmethioninamine + Putrescine => Spermidine. Reaction R01920. No gene is listed for this step.

## Further reactions
- N-Acetylputrescine => N4-Acetylaminobutanal. N-Acetylputrescine + H2O + Oxygen <=> N4-Acetylaminobutanal + Ammonia + Hydrogen peroxide (R04025, EC 1.4.3.4). Catalysed by monoamine oxidase: HUW51_09210, HUW51_19490.
- L-Glutamate 5-semialdehyde => L-Glutamate. L-Glutamate 5-semialdehyde + NADP+ + H2O <=> L-Glutamate + NADPH + H+ (R13148, EC 1.2.1.88). Catalysed by 1-pyrroline-5-carboxylate dehydrogenase: pruA (HUW51_12140).
- L-Arginine => L-Ornithine. L-Arginine + H2O <=> L-Ornithine + Urea (R00551, EC 3.5.3.1). Catalysed by arginase: HUW51_02025, HUW51_18520.
- 4-Guanidinobutanamide => 4-Guanidinobutanoate. 4-Guanidinobutanamide + H2O <=> 4-Guanidinobutanoate + Ammonia (R03180, EC 3.5.1.4). Catalysed by amidase: HUW51_23410.
- Putrescine => N-Acetylputrescine. Acetyl-CoA + Putrescine <=> CoA + N-Acetylputrescine (R01154, EC 2.3.1.57). Catalysed by diamine N-acetyltransferase: HUW51_03145.
- Creatinine <=> Creatine. Creatinine + H2O <=> Creatine (R01884, EC 3.5.2.10). Catalysed by creatinine amidohydrolase: HUW51_10985.
- Creatinine => N-Methylhydantoin. Creatinine + H2O <=> N-Methylhydantoin + Ammonia (R02922, EC 3.5.4.21). Catalysed by cytosine/creatinine deaminase: HUW51_08500.
- L-Glutamate 5-semialdehyde => L-Glutamate. L-Glutamate 5-semialdehyde + NAD+ + H2O <=> L-Glutamate + NADH + H+ (R00245, EC 1.2.1.88). Catalysed by 1-pyrroline-5-carboxylate dehydrogenase: pruA.
- (S)-1-Pyrroline-5-carboxylate => L-Glutamate. (S)-1-Pyrroline-5-carboxylate + NAD+ + 2 H2O <=> L-Glutamate + NADH + H+ (R00707, EC 1.2.1.88). Catalysed by 1-pyrroline-5-carboxylate dehydrogenase: pruA.
- L-1-Pyrroline-3-hydroxy-5-carboxylate => Hydroxyproline. Hydroxyproline + NAD+ <=> L-1-Pyrroline-3-hydroxy-5-carboxylate + NADH + H+ (R03291, EC 1.5.1.2). Catalysed by pyrroline-5-carboxylate reductase: proC.
- L-1-Pyrroline-3-hydroxy-5-carboxylate => Hydroxyproline. Hydroxyproline + NADP+ <=> L-1-Pyrroline-3-hydroxy-5-carboxylate + NADPH + H+ (R03293, EC 1.5.1.2). Catalysed by pyrroline-5-carboxylate reductase: proC.
- L-4-Hydroxyglutamate semialdehyde => L-erythro-4-Hydroxyglutamate. L-erythro-4-Hydroxyglutamate + NADH + H+ <=> L-4-Hydroxyglutamate semialdehyde + NAD+ + H2O (R05051, EC 1.2.1.88). Catalysed by 1-pyrroline-5-carboxylate dehydrogenase: pruA.
- L-erythro-4-Hydroxyglutamate => (4R)-4-Hydroxy-2-oxoglutarate. L-erythro-4-Hydroxyglutamate + 2-Oxoglutarate <=> (4R)-4-Hydroxy-2-oxoglutarate + L-Glutamate (R05052, EC 2.6.1.1). Catalysed by aspartate aminotransferase: HUW51_03935, HUW51_18205.
- L-1-Pyrroline-3-hydroxy-5-carboxylate => L-erythro-4-Hydroxyglutamate. L-1-Pyrroline-3-hydroxy-5-carboxylate + NAD+ + 2 H2O <=> L-erythro-4-Hydroxyglutamate + NADH + H+ (R04444, EC 1.2.1.88). Catalysed by 1-pyrroline-5-carboxylate dehydrogenase: pruA.
- L-1-Pyrroline-3-hydroxy-5-carboxylate => L-erythro-4-Hydroxyglutamate. L-1-Pyrroline-3-hydroxy-5-carboxylate + NADP+ + 2 H2O <=> L-erythro-4-Hydroxyglutamate + NADPH + H+ (R04445, EC 1.2.1.88). Catalysed by 1-pyrroline-5-carboxylate dehydrogenase: pruA.
- D-Proline => 1-Pyrroline-2-carboxylate. D-Proline + Oxygen <=> 1-Pyrroline-2-carboxylate + Hydrogen peroxide (R02894, EC 1.4.3.3). Catalysed by D-amino-acid oxidase: HUW51_09195.

## Modules complete in this genome
- Proline biosynthesis, glutamate => proline (M00015)
- Proline degradation, proline => glutamate (M00970)
- Proline metabolism (M00972)
